Organism: Carica papaya
Source: MapMan bin assignment (PLAZA 5.0)

Genes assigned to this bin (1):
- Cpa.g.sc19.181

MapMan bin: Protein translocation > nucleus > nucleocytoplasmic transport > nuclear pore complex (NPC) > linker subcomplex > scaffold nucleoporin (NUP88)
Identifier: 23.5.1.1.3.2
Parent bin: Protein translocation > nucleus > nucleocytoplasmic transport > nuclear pore complex (NPC) > linker subcomplex
